Pathway: Glyoxylate and dicarboxylate metabolism - Oryzomicrobium terrae
KEGG pathway otr00630
Organism: Oryzomicrobium terrae (Prokaryotes > Bacteria > Betaproteobacteria > Oryzomicrobium)
Derived from the reference map by orthology, which does not show that the pathway is active here.
Only part of this genome's gene assignments is listed here.
Class: Metabolism > Carbohydrate metabolism

## Glyoxylate cycle (module M00012, complete in this genome)
1. Acetyl-CoA + Oxaloacetate <=> Citrate. Citrate + CoA <=> Acetyl-CoA + H2O + Oxaloacetate (R00351, EC 2.3.3.1). Catalysed by citrate synthase: gltA (OTERR_14490).
2. Citrate <=> cis-Aconitate. Citrate <=> cis-Aconitate + H2O (R01325, EC 4.2.1.3). Catalysed by aconitate hydratase: acnA (OTERR_14360); aconitate hydratase 2 / 2-methylisocitrate dehydratase: acnB (OTERR_14370).
3. cis-Aconitate <=> Isocitrate. Isocitrate <=> cis-Aconitate + H2O (R01900, EC 4.2.1.3). Catalysed by aconitate hydratase: acnA; aconitate hydratase 2 / 2-methylisocitrate dehydratase: acnB.
4. Isocitrate => Glyoxylate. Isocitrate <=> Succinate + Glyoxylate (R00479, EC 4.1.3.1). Catalysed by isocitrate/methylisocitrate lyase: aceA (OTERR_07490).
5. Acetyl-CoA + Glyoxylate <=> (S)-Malate. (S)-Malate + CoA <=> Acetyl-CoA + H2O + Glyoxylate (R00472, EC 2.3.3.9). Catalysed by malate synthase: aceB (OTERR_07400).
6. (S)-Malate <=> Oxaloacetate. (S)-Malate + NAD+ <=> Oxaloacetate + NADH + H+ (R00342, EC 1.1.1.37). Catalysed by malate dehydrogenase: mdh (OTERR_14420).

## Propanoyl-CoA metabolism, propanoyl-CoA => succinyl-CoA (module M00741, partly present)
1. Propanoyl-CoA => (S)-Methylmalonyl-CoA. ATP + Propanoyl-CoA + HCO3- <=> ADP + Orthophosphate + (S)-Methylmalonyl-CoA (R01859, EC 6.4.1.3). Catalysed by propionyl-CoA carboxylase alpha subunit: pccA (OTERR_29390); propionyl-CoA carboxylase beta subunit: pccB (OTERR_29400).
2. (S)-Methylmalonyl-CoA => (R)-Methylmalonyl-CoA. Reaction R02765.
3. (R)-Methylmalonyl-CoA <=> Succinyl-CoA (R00833, EC 5.4.99.2). Catalysed by methylmalonyl-CoA mutase: mutB (OTERR_29420).

## Further reactions
- Acetyl-CoA => Acetoacetyl-CoA. 2 Acetyl-CoA <=> CoA + Acetoacetyl-CoA (R00238, EC 2.3.1.9). Catalysed by acetyl-CoA C-acetyltransferase: atoB (OTERR_01840), atoB (OTERR_20790), fadA (OTERR_26570).
- Acetoacetyl-CoA => (R)-3-Hydroxybutanoyl-CoA. (R)-3-Hydroxybutanoyl-CoA + NADP+ <=> Acetoacetyl-CoA + NADPH + H+ (R01977, EC 1.1.1.36). Catalysed by acetoacetyl-CoA reductase: phbB (OTERR_00900), phbB (OTERR_12260), phbB (OTERR_20140).
- (R)-3-Hydroxybutanoyl-CoA => Crotonoyl-CoA. (R)-3-Hydroxybutanoyl-CoA <=> Crotonoyl-CoA + H2O (R03027, EC 4.2.1.55). Catalysed by 3-hydroxybutyryl-CoA dehydratase: croR (OTERR_28350).
- 2-Phosphoglycolate => Glycolate. 2-Phosphoglycolate + H2O <=> Glycolate + Orthophosphate (R01334, EC 3.1.3.18). Catalysed by phosphoglycolate phosphatase: gph (OTERR_15300), gph (OTERR_22050), cbbZ (OTERR_25100).
- Glycolate + Oxygen <=> Glyoxylate + Hydrogen peroxide (R00475, EC 1.1.3.15). Catalysed by glycolate dehydrogenase FAD-linked subunit: glcD (OTERR_22840); glycolate dehydrogenase FAD-binding subunit: glcE (OTERR_22830); glycolate dehydrogenase iron-sulfur subunit: glcF (OTERR_22820).
- Glycine => L-Serine. 5,10-Methylenetetrahydrofolate + Glycine + H2O <=> Tetrahydrofolate + L-Serine (R00945, EC 2.1.2.1). Catalysed by glycine hydroxymethyltransferase: glyA (OTERR_04880), glyA (OTERR_10550).
- Hydroxypyruvate => D-Glycerate. D-Glycerate + NAD+ <=> Hydroxypyruvate + NADH + H+ (R01388, EC 1.1.1.29). Catalysed by glycerate dehydrogenase: hprA (OTERR_23140).
- Glycine => Ammonia. Glycine + Tetrahydrofolate + NAD+ <=> 5,10-Methylenetetrahydrofolate + Ammonia + CO2 + NADH + H+ (R01221, EC 1.4.1.27). Catalysed by dihydrolipoyl dehydrogenase: lpd (OTERR_14520), lpd (OTERR_25680); glycine cleavage system H protein: gcvH (OTERR_10110), gcvH (OTERR_12410).
- Formate <=> CO2. Formate + NAD+ <=> H+ + CO2 + NADH (R00519, EC 1.17.1.9). Catalysed by formate dehydrogenase major subunit: fdoG (OTERR_10020), fdoG (OTERR_10030); formate dehydrogenase iron-sulfur subunit: fdoH (OTERR_10040); formate dehydrogenase subunit gamma: fdoI (OTERR_10050).
- Glycolate => Glyoxylate. Glycolate + Acceptor <=> Glyoxylate + Reduced acceptor (R00476, EC 1.1.99.14). Catalysed by glycolate dehydrogenase FAD-linked subunit: glcD; glycolate dehydrogenase FAD-binding subunit: glcE; glycolate dehydrogenase iron-sulfur subunit: glcF.
- Glycolate <=> Glyoxylate. Glycolate + NAD+ <=> Glyoxylate + NADH + H+ (R00717, EC 1.1.1.29). Catalysed by glycerate dehydrogenase: hprA.
- Hydroxypyruvate <=> 2-Hydroxy-3-oxopropanoate (R01394, EC 5.3.1.22). Catalysed by hydroxypyruvate isomerase: hfi (OTERR_22880).
- D-Glycerate => 2-Phospho-D-glycerate. D-Glycerate + ATP <=> 2-Phospho-D-glycerate + ADP (R08572, EC 2.7.1.165). Catalysed by glycerate 2-kinase: ttuD (OTERR_22870).
- Acetate => Acetyl-CoA. ATP + Acetate + CoA <=> AMP + Diphosphate + Acetyl-CoA (R00235, EC 6.2.1.1). Catalysed by acetyl-CoA synthetase: ascB (OTERR_16280), acsB (OTERR_19260).
- N-Formylderivatives => Formate. 10-Formyltetrahydrofolate + H2O <=> Formate + Tetrahydrofolate (R00944, EC 3.5.1.10). Catalysed by formyltetrahydrofolate deformylase: purU (OTERR_00630).
- meso-Tartaric acid <=> 2-Hydroxy-3-oxosuccinate. meso-Tartaric acid + NAD+ <=> 2-Hydroxy-3-oxosuccinate + NADH + H+ (R02545, EC 1.1.1.93). Catalysed by tartrate dehydrogenase/decarboxylase / D-malate dehydrogenase: ttuC (OTERR_17440).
- (R,R)-Tartaric acid <=> 2-Hydroxy-3-oxosuccinate. (R,R)-Tartaric acid + NAD+ <=> 2-Hydroxy-3-oxosuccinate + NADH + H+ (R06180, EC 1.1.1.93). Catalysed by tartrate dehydrogenase/decarboxylase / D-malate dehydrogenase: ttuC.

## Modules complete in this genome
- Glyoxylate cycle (M00012)
